1-deoxy-D-xylulose 5-phosphate biosynthesis in Methylacidiphilum caldifontis

Class: Metabolic intermediate biosynthesis. Proteins placed by automatic annotation (unreviewed entries).

Sub-pathway: 1-deoxy-D-xylulose 5-phosphate from D-glyceraldehyde 3-phosphate and pyruvate
Step 1 of 1: 1-deoxy-D-xylulose-5-phosphate synthase (EC 2.2.1.7). Genes: dxs (A7Q10_01770, A0A4Y8P7R5)
  D-glyceraldehyde 3-phosphate + pyruvate + H(+) = 1-deoxy-D-xylulose 5-phosphate + CO2 [RHEA:12605]
